Dimethylallyl diphosphate biosynthesis in Neobacillus bataviensis

Class: Isoprenoid biosynthesis. Proteins placed by automatic annotation (unreviewed entries).

Sub-pathway: dimethylallyl diphosphate from (2E)-4-hydroxy-3-methylbutenyl diphosphate
Step 1 of 1: 4-hydroxy-3-methylbut-2-enyl diphosphate reductase (EC 1.17.7.4). Genes: ispH (FB550_102493, A0A561DSY9)
  isopentenyl diphosphate + 2 oxidized [2Fe-2S]-[ferredoxin] + H2O = (2E)-4-hydroxy-3-methylbut-2-enyl diphosphate + 2 reduced [2Fe-2S]-[ferredoxin] + 2 H(+) [RHEA:24488]
  dimethylallyl diphosphate + 2 oxidized [2Fe-2S]-[ferredoxin] + H2O = (2E)-4-hydroxy-3-methylbut-2-enyl diphosphate + 2 reduced [2Fe-2S]-[ferredoxin] + 2 H(+) [RHEA:24825]
